Isopentenyl diphosphate biosynthesis via mevalonate pathway in Buteo japonicus

Class: Isoprenoid biosynthesis. Proteins placed by automatic annotation (unreviewed entries).

Sub-pathway: isopentenyl diphosphate from (R)-mevalonate
Step 1 of 3: mevalonate kinase (EC 2.7.1.36). Genes: ENSBJAG00000009797.1 (A0A8C0HMG4)
  (R)-mevalonate + ATP = (R)-5-phosphomevalonate + ADP + H(+) [RHEA:17065]
